Protein export - Fructilactobacillus ixorae
KEGG pathway fix03060
Organism: Fructilactobacillus ixorae (Prokaryotes > Bacteria > Bacilli > Fructilactobacillus)
Projected from a reference pathway through KEGG orthologs, so not all of it need apply to this organism.
Class: Genetic Information Processing > Folding, sorting and degradation

Genes
  M8332_02085: hypothetical protein [K03076]
  secY (M8332_05135): preprotein translocase subunit SecY [K03076]
  M8332_06310: accessory Sec system protein translocase subunit SecY2 [K03076]
  secE (M8332_01630): preprotein translocase subunit SecE [K03073]
  secG (M8332_01970): preprotein translocase subunit SecG [K03075]
  yajC (M8332_02620): preprotein translocase subunit YajC [K03210]
  yidC (M8332_03135): membrane protein insertase YidC [K03217]
  yidC (M8332_06820): membrane protein insertase YidC [K03217]
  secA (M8332_01840): preprotein translocase subunit SecA [K03070; EC 7.4.2.8]
  secA2 (M8332_02080): accessory Sec system translocase SecA2 [K03070; EC 7.4.2.8]
  secA2 (M8332_06315): accessory Sec system translocase SecA2 [K03070; EC 7.4.2.8]
  ffh (M8332_03385): signal recognition particle protein [K03106; EC 3.6.5.4]
  ffs (M8332_01710): signal recognition particle sRNA small type [K01983]
  ftsY (M8332_03375): signal recognition particle-docking protein FtsY [K03110]
  lepB (M8332_06755): signal peptidase I [K03100; EC 3.4.21.89]
  lspA (M8332_03510): signal peptidase II [K03101; EC 3.4.23.36]
